L-proline biosynthesis in Tabrizicola oligotrophica

Class: Amino-acid biosynthesis. Proteins placed by automatic annotation (unreviewed entries).

Sub-pathway: L-glutamate 5-semialdehyde from L-glutamate
Step 1 of 2: glutamate 5-kinase (EC 2.7.2.11). Genes: proB (G4Z14_17610, A0A6M0QXC1)
  L-glutamate + ATP = L-glutamyl 5-phosphate + ADP [RHEA:14877]
Step 2 of 2: glutamate-5-semialdehyde dehydrogenase (EC 1.2.1.41). Genes: proA (G4Z14_17605, A0A6M0QZ55)
  L-glutamate 5-semialdehyde + phosphate + NADP(+) = L-glutamyl 5-phosphate + NADPH + H(+) [RHEA:19541]

Sub-pathway: L-proline from L-glutamate 5-semialdehyde
Step 1 of 1: pyrroline-5-carboxylate reductase (EC 1.5.1.2). Genes: proC (G4Z14_05745, A0A6M0QR10)
  L-proline + NAD(+) = (S)-1-pyrroline-5-carboxylate + NADH + 2 H(+) [RHEA:14105]
  L-proline + NADP(+) = (S)-1-pyrroline-5-carboxylate + NADPH + 2 H(+) [RHEA:14109]
